phaeogem Chrysoparadoxa australica: NAD de novo biosynthesis I (from aspartate)
Organism: Chrysoparadoxa australica
6 reactions and 20 genes.

- L-aspartate + dioxygen -> H+ + 2-iminosuccinate + hydrogen peroxide in the cytosol. L-aspartate oxidase, encoded by (C_australica_Contig_10734_1_1 and C_australica_Contig_5873_1_1 and C_australica_Contig_17857_1_1) or (C_australica_Contig_10734_1_1 and C_australica_Contig_965_9_1 and C_australica_Contig_5873_1_1 and C_australica_Contig_17857_1_1).
- 2-iminosuccinate + glycerone phosphate -> quinolinate + 2 H2O + phosphate in the cytosol. quinolinate synthase, encoded by (C_australica_Contig_90_2_12) or (C_australica_Contig_20808_1_1) or (C_australica_Contig_12813_1_1) or (C_australica_Contig_6982_1_1).
- 5-phospho-α-D-ribose 1-diphosphate + quinolinate + 2 H+ -> β-nicotinate D-ribonucleotide + diphosphate + CO2 in the cytosol. Nicotinate-nucleotide:pyrophosphate phosphoribosyltransferase, encoded by (C_australica_Contig_500_9_2) or (C_australica_Contig_11944_1_1) or (C_australica_Contig_113_4_1) or (C_australica_Contig_10734_1_1 and C_australica_Contig_5873_1_1 and C_australica_Contig_17857_1_1) or (C_australica_Contig_13465_1_1) or (C_australica_Contig_20458_1_1).
- β-nicotinate D-ribonucleotide + ATP + H+ -> nicotinate adenine dinucleotide + diphosphate in the cytosol. ATP:nicotinamide-nucleotide adenylyltransferase, encoded by (C_australica_Contig_791_8_1) or (C_australica_Contig_518_6_1) or (C_australica_Contig_4587_2_1).
- ATP + nicotinate adenine dinucleotide + L-glutamine + H2O -> H+ + L-glutamate + AMP + diphosphate + NAD+ in the cytosol. Deamido-NAD+:L-glutamine amido-ligase (AMP-forming), encoded by (C_australica_Contig_9004_1_1) or (C_australica_Contig_1006_2_9) or (C_australica_Contig_7497_1_1) or (C_australica_Contig_13187_1_1).
- ammonium + ATP + nicotinate adenine dinucleotide -> H+ + AMP + diphosphate + NAD+ in the cytosol. NAD+ synthase, encoded by (C_australica_Contig_1006_2_9) or (C_australica_Contig_9004_1_1) or (C_australica_Contig_13187_1_1) or (C_australica_Contig_7497_1_1).